Methylglyoxal degradation in Hwanghaeella grinnelliae

Class: Secondary metabolite metabolism. Proteins placed by automatic annotation (unreviewed entries).

Sub-pathway: (R)-lactate from methylglyoxal
Step 2 of 2: hydroxyacylglutathione hydrolase (EC 3.1.2.6). Genes: gloB (EOI86_15185, A0A437QR18)
  an S-(2-hydroxyacyl)glutathione + H2O = a 2-hydroxy carboxylate + glutathione + H(+) [RHEA:21864]
